MapMan bin: Protein modification > targeting peptide maturation > endomembrane system > gamma secretase complex > catalytic component PS
Species: Marchantia polymorpha
Database: MapMan bin assignment (MapMan store resource 538)
Identifier: 18.11.1.5.1
Parent bin: Protein modification > targeting peptide maturation > endomembrane system > gamma secretase complex

Genes assigned to this bin (1):
- mapoly0001s0218
